Organism: gamma proteobacterium SS-5, genome GCA_009497875.2 (Gammaproteobacteria); 7 of 37 orthologous groups of one pathway present.

- FlgN, Flagellar biosynthesis/type III secretory pathway chaperone FlgN (COG3418): D5125_08470 (QFY89515.1, 157 aa)
- MltE, Lytic murein transglycosylase or regulatory protein (may contain LysM/invasin domain), includes type III secretion system proteins IagB/IpgF/YsaH (COG0741): D5125_01460 (QFY88248.1, 673 aa), D5125_16400 (QFY90911.1, 244 aa)
- SctL, Flagellar biosynthesis/Type III secretion system stator protein FliH/YscL/OrgB/HrpE, SctL family (COG1317): D5125_12145 (QFY90173.2, 345 aa)
- SctN, Flagellar biosynthesis/Type III secretion system ATPase FliI/YscN/InvC/EscN, SctN family (COG1157): D5125_12150 (QFY90174.1, 449 aa)
- SctQ, Flagellar biosynthesis/Type III secretion system protein FliN/YscQ/SpaO/HrcQ, SctQ family (COG1886): D5125_01640 (QFY88282.1, 138 aa)
- YlqH, Type III secretion system substrate exporter, FlhB-like (COG2257): D5125_01535 (QFY88262.1, 115 aa)
- YopM, Type III secretion system effector YopM, contains leucine-rich repeats (COG4886): D5125_13725 (QFY90455.1, 550 aa)
Not found in this genome: LcrH (COG6021), LcrQ (COG6030), SctA (COG6009), SctB (COG6010), SctD (COG6011), SctE (COG5613), SctF (COG6012), SctG (COG3126), SctI (COG6013), SctJ (COG4669), SctK (COG6014), SctO (COG6015), SctP (COG6016), SctR (COG4790), SctS (COG4794), SctT (COG4791), SctU (COG4792), SctV (COG4789), SctW (COG6017), SycN (COG6023), TyeA (COG6024), YopE (COG6025), YopH (COG5599), YopP (COG6026), YopR (COG6028), YopT (COG6029), YscB (COG6020), YscE (COG6019), YscG (COG6018), YscX (COG6022)

Pathway or system: Type III secretion system.
